A KEGG organism pathway
Organism: Ottowia testudinis (Prokaryotes > Bacteria > Betaproteobacteria > Ottowia)
Genes are placed on KEGG's reference pathway by orthology. The organism may not use every step.

## Reaction sequence 1 (genes listed for only part of it)
Step 1: CO2 + D-Ribulose 1,5-bisphosphate => 3-Phospho-D-glycerate. Reaction R00024. No gene is listed for this step.
Step 2: 3-Phospho-D-glycerate => 3-Phospho-D-glyceroyl phosphate. ATP + 3-Phospho-D-glycerate <=> ADP + 3-Phospho-D-glyceroyl phosphate (R01512, EC 2.7.2.3). Catalysed by phosphoglycerate kinase: J1M35_01505.
Step 3: 3-Phospho-D-glyceroyl phosphate => D-Glyceraldehyde 3-phosphate. D-Glyceraldehyde 3-phosphate + Orthophosphate + NAD+ <=> 3-Phospho-D-glyceroyl phosphate + NADH + H+ (R01061, EC 1.2.1.12). Catalysed by glyceraldehyde 3-phosphate dehydrogenase (phosphorylating): gap (J1M35_01300).
Step 4: D-Glyceraldehyde 3-phosphate <=> Glycerone phosphate (R01015, EC 5.3.1.1). Catalysed by triosephosphate isomerase (TIM): J1M35_07960.
Step 5: D-Glyceraldehyde 3-phosphate + Glycerone phosphate => D-Fructose 1,6-bisphosphate. D-Fructose 1,6-bisphosphate <=> Glycerone phosphate + D-Glyceraldehyde 3-phosphate (R01068, EC 4.1.2.13). Catalysed by fructose-bisphosphate aldolase, class II: J1M35_01555.
Step 6: D-Fructose 1,6-bisphosphate => D-Fructose 6-phosphate. D-Fructose 1,6-bisphosphate + H2O <=> D-Fructose 6-phosphate + Orthophosphate (R00762, EC 3.1.3.11). Catalysed by fructose-1,6-bisphosphatase I: J1M35_07655.
Step 7: D-Fructose 6-phosphate + D-Glyceraldehyde 3-phosphate <=> D-Erythrose 4-phosphate + D-Xylulose 5-phosphate (R01067, EC 2.2.1.1). Catalysed by transketolase: J1M35_01310.
Step 8: D-Erythrose 4-phosphate + Glycerone phosphate => Sedoheptulose 1,7-bisphosphate. Sedoheptulose 1,7-bisphosphate <=> Glycerone phosphate + D-Erythrose 4-phosphate (R01829, EC 4.1.2.13). Catalysed by fructose-bisphosphate aldolase, class II: J1M35_01555.
Step 9: From the product of step 7: D-Erythrose 4-phosphate + D-Fructose 6-phosphate => Sedoheptulose 7-phosphate + D-Glyceraldehyde 3-phosphate. Sedoheptulose 7-phosphate + D-Glyceraldehyde 3-phosphate <=> D-Erythrose 4-phosphate + D-Fructose 6-phosphate (R08575, EC 2.2.1.2). Catalysed by transaldolase: tal (J1M35_04885).
Step 10: From the product of step 8: Sedoheptulose 1,7-bisphosphate => Sedoheptulose 7-phosphate. Reaction R01845. No gene is listed for this step.
Step 11: Sedoheptulose 7-phosphate + D-Glyceraldehyde 3-phosphate <=> D-Ribose 5-phosphate + D-Xylulose 5-phosphate (R01641, EC 2.2.1.1). Catalysed by transketolase: J1M35_01310.
Step 12: D-Ribose 5-phosphate <=> D-Ribulose 5-phosphate (R01056, EC 5.3.1.6). Catalysed by ribose 5-phosphate isomerase A: rpiA (J1M35_11215).
Step 13: From the product of step 11: D-Xylulose 5-phosphate => D-Ribulose 5-phosphate. D-Ribulose 5-phosphate <=> D-Xylulose 5-phosphate (R01529, EC 5.1.3.1). Catalysed by ribulose-phosphate 3-epimerase: rpe (J1M35_02835).
Step 14: D-Ribulose 5-phosphate => D-Ribulose 1,5-bisphosphate. Reaction R01523. No gene is listed for this step.

## Further reactions
Oxaloacetate => (S)-Malate. (S)-Malate + NAD+ <=> Oxaloacetate + NADH + H+ (R00342, EC 1.1.1.37). Catalysed by malate dehydrogenase: J1M35_12730.
(S)-Malate <=> Pyruvate + CO2. (S)-Malate + NADP+ <=> Pyruvate + CO2 + NADPH + H+ (R00216, EC 1.1.1.40). Catalysed by malate dehydrogenase (oxaloacetate-decarboxylating)(NADP+): J1M35_01035, J1M35_17580.

Name of this pathway: Carbon fixation in photosynthetic organisms - Ottowia testudinis
KEGG pathway otd00710
Class: Metabolism > Energy metabolism
